CoA synthesis in Acidaminobacter hydrogenoformans DSM 2784
Subsystem of AGORA2 Acidaminobacter hydrogenoformans DSM 2784, a genome-scale metabolic model of Acidaminobacter hydrogenoformans DSM 2784, version 2.01. It holds 10 reactions and 9 genes.

reaction | equation | compartment | EC | gene rule | PMID
ACPS1: acyl-carrier protein synthase | apoprotein + CoA → acyl carrier protein + H+ + adenosine 3,5-bismonophosphate(4-) | cytosol | 2.7.8.7 | BLP63_RS12060 | -
MOHMT: 3-methyl-2-oxobutanoate hydroxymethyltransferase | 3-methyl-2-oxobutanoate + H2O + 5,10-Methylenetetrahydrofolate → 2-Dehydropantoate + 5,6,7,8-Tetrahydrofolate | cytosol | 2.1.2.11 | BLP63_RS11790 | -
DPRr: 2 dehydropantoate 2 reductase | 2-Dehydropantoate + H+ + NADPH ⇌ NADP+ + (R)-Pantoate | cytosol | 1.1.1.169 | BLP63_RS12000 or BLP63_RS09160 | -
PANTS: pantothenate synthase | beta-alanine + ATP + (R)-Pantoate → AMP + H+ + (R)-Pantothenate + Diphosphate | cytosol | 6.3.2.1 | BLP63_RS11785 | -
PNTK: Pantothenate Kinase | ATP + (R)-Pantothenate → D-4-Phosphopantothenate + ADP + H+ | cytosol | 2.7.1.33 | BLP63_RS00030 | -
PPNCL3: Phosphopantothenate-Cysteine Ligase | D-4-Phosphopantothenate + ATP + L-cysteine → N-((R)-4-Phosphopantothenoyl)-L-cysteine + AMP + H+ + Diphosphate | cytosol | 6.3.2.-, 6.3.2.5 | BLP63_RS02480 | -
PPCDC: Phosphopantothenoylcysteine Decarboxylase | N-((R)-4-Phosphopantothenoyl)-L-cysteine + H+ → CO2 + Pantetheine 4-phosphate | cytosol | 4.1.1.36 | BLP63_RS02480 and BLP63_RS02480 | -
PTPAT: Phosphopantetheine Adenylyltransferase (Ec 2.7.7.3) | ATP + H+ + Pantetheine 4-phosphate → Dephospho-CoA + Diphosphate | cytosol | - | BLP63_RS02400 | -
DPCOAK: Dephospho Coenzyme A Kinase | ATP + Dephospho-CoA → ADP + CoA + H+ | cytosol | 2.7.1.24 | BLP63_RS03325 | -
r0671: (R)-4-Phosphopantothenate:L-Cysteine Ligase Ec:6.3.2.5 | D-4-Phosphopantothenate + CTP + L-cysteine → N-((R)-4-Phosphopantothenoyl)-L-cysteine + CMP + H+ + Diphosphate | cytosol | 6.3.2.5 | BLP63_RS02480 | -